Glyoxylate Metabolism in Herbidospora mongoliensis NBRC 105882
Subsystem of EMBL GEMs Herbidospora mongoliensis NBRC 105882, a genome-scale metabolic model of Herbidospora mongoliensis NBRC 105882. It holds 4 reactions and 3 genes.
The model file names no subsystems; reactions are grouped by the subsystem or pathway that their identifiers have in BiGG, VMH, KEGG or MetaCyc, so a group may be only a fragment of its pathway.

- 2 Glyoxylate + H+ -> 2-Hydroxy-3-oxopropanoate + CO2 in the cytosol. Glyoxalate carboligase (EC 4.1.1.47), encoded by WP_066366828.1.
- ATP + (R)-Glycerate -> 3-Phospho-D-glycerate + ADP + H+ in the cytosol. Glycerate kinase (EC 2.7.1.31), encoded by WP_066362275.1.
- Glyoxylate + H+ + Nicotinamide adenine dinucleotide - reduced -> Glycolate + Nicotinamide adenine dinucleotide in the cytosol. Glycolate dehydrogenase (NAD) (EC 1.1.1.79), encoded by WP_083958789.1.
- ATP + Coenzyme A + Oxalate -> AMP + Oxalyl-CoA + Diphosphate in the cytosol. OXACOAL (EC 6.2.1.8), no gene assigned.